# Other types of O-glycan biosynthesis - Qipengyuania psychrotolerans
KEGG pathway qps00514
Organism: Qipengyuania psychrotolerans (Prokaryotes > Bacteria > Alphaproteobacteria > Qipengyuania)
The steps and any description are KEGG's general ones. This genome's genes are matched to them by orthology.
Class: Metabolism > Glycan biosynthesis and metabolism

[Reactions]
* Dolichyl phosphate D-mannose + [Protein]-L-serine <=> Dolichyl phosphate + G13027 (R07620, EC 2.4.1.109). Catalysed by dolichyl-phosphate-mannose-protein mannosyltransferase: K3166_04335.
